Organism: Salinispora tropica CNB-440. Proteins placed by automatic annotation (unreviewed entries).

Sub-pathway: dUMP from dCTP (dUTP route)
Step 2 of 2: dUTP diphosphatase (EC 3.6.1.23). Genes: dut (Strop_1481, A4X4Z7)
  dUTP + H2O = dUMP + diphosphate + H(+) [RHEA:10248]

Pathway: dUMP biosynthesis (pyrimidine metabolism) in Salinispora tropica CNB-440.
